Organism: Chenopodium quinoa
Source: MapMan bin assignment (MapMan store resource 546)

Genes assigned to this bin (2):
- aur62002042-ra
- aur62003753-ra

MapMan bin: RNA processing > RNA homeostasis > Exon Junction complex (EJC) > peripheral components > component ACINUS
Identifier: 16.4.5.2.4
Parent bin: RNA processing > RNA homeostasis > Exon Junction complex (EJC) > peripheral components
